β-alanine biosynthesis II

Organism: Vitis vinifera
Source: GrapeCyc enzyme list, placed on PMN pathways by enzyme name (computationally predicted pathway/genome database)

Reaction steps:
1. coenzyme A + propanoate + ATP => propanoyl-CoA + diphosphate + AMP (EC 6.2.1.17; PROPIONATE--COA-LIGASE-RXN)
   enzyme: propanoate:CoA ligase (AMP-forming), encoded by Vitvi17g00409
2. propanoyl-CoA + an oxidized electron-transfer flavoprotein + H+ => acryloyl-CoA + a reduced electron-transfer flavoprotein (EC 1.3.8.1; PROPCOASYN-RXN)
   no enzyme is linked to this step in the database
3. acryloyl-CoA + H2O <=> 3-hydroxypropanoyl-CoA (EC 4.2.1.116; RXN-6383)
   enzyme: D-specific acryloyl-CoA hydratase, encoded by Vitvi05g00137
4. 3-hydroxypropanoyl-CoA + H2O => H+ + 3-hydroxypropanoate + coenzyme A (EC 3.1.2.4; RXN-6384)
   no enzyme is linked to this step in the database
5. 3-hydroxypropanoate + NAD+ => 3-oxopropanoate + NADH + H+ (EC 1.1.1.59; 3-HYDROXYPROPIONATE-DEHYDROGENASE-RXN)
   no enzyme is linked to this step in the database
6. 3-oxopropanoate + L-alanine => β-alanine + pyruvate (EC 2.6.1.18; 2.6.1.18-RXN)
   no enzyme is linked to this step in the database

Genes (2): Vitvi17g00409, Vitvi05g00137

Identifier: PWY-3941
Synonyms: β-alanine biosynthesis from proprionate
Pathway class: β Alanine Biosynthesis
Evidence in the reference record: curator inference

Summary (from the reference record of this pathway):
General information: The existence of a biosynthetic pathway from propionate leading to the formation of β-alanine has been shown to exist in bacteria and plants [PMID 13905315]. In several plants, the synthesis of β-alanine from propionate has been shown by radiotracer ([14C]-propionate) experiments [PMID 13905315]. The exact intermediate steps of the biosynthesis are uncertain and almost no enzyme information is available for this pathway at the time of this review.
